Reactions with no subsystem in Brevibacterium linens BL2
Subsystem of AGORA2 Brevibacterium linens BL2, a genome-scale metabolic model of Brevibacterium linens BL2, version 2.01. It holds 15 reactions and 26 genes.

1. ATP synthase (four protons for one ATP) (ATPS4), EC 3.6.3.14
   ADP [cytosol] + 4 H+ [extracellular space] + phosphate [cytosol] => ATP [cytosol] + H2O [cytosol] + 3 H+ [cytosol]
   Genes: 321955.3.peg.948 and 321955.3.peg.949 and 321955.3.peg.950 and 321955.3.peg.951 and 321955.3.peg.952 and 321955.3.peg.953 and 321955.3.peg.954 and 321955.3.peg.955
   MetaNetX MNXR81785

2. cytochrome-c oxidase (2 protons) (CYO1b), EC 1.9.3.1
   2 Ferrocytochrome C + 2 H+ + 0.5 O2 => 2 Ferricytochrome c + H2O  (cytosol)
   Genes: g.878.peg.2283 or g.878.peg.2419 or g.878.peg.2942
   MetaNetX MNXR68605

3. cytochrome-c oxidase (H+/e- = 2) (CYOO3), EC 1.9.3.1
   2 Ferrocytochrome C [cytosol] + 6 H+ [cytosol] + 0.5 O2 [cytosol] => 2 Ferricytochrome c [cytosol] + H2O [cytosol] + 4 H+ [extracellular space]
   Genes: g.878.peg.2283 and g.878.peg.2419 and g.878.peg.2942 and unknown gene
   MetaNetX MNXR80471

4. cytochrome oxidase bd (ubiquinol-8: 2 protons) (CYTBD), EC 1.10.3.14
   2 H+ [cytosol] + 0.5 O2 [cytosol] + Ubiquinol-8 [cytosol] => H2O [cytosol] + 2 H+ [extracellular space] + Ubiquinone-8 [cytosol]
   Genes: 321955.4.2863.peg or 321955.4.2864.peg
   MetaNetX MNXR55178

5. formate dehydrogenase (quinone-8: 2 protons) (FDH2), EC 1.1.5.6
   Formate [cytosol] + 3 H+ [cytosol] + Ubiquinone-8 [cytosol] => CO2 [cytosol] + 2 H+ [extracellular space] + Ubiquinol-8 [cytosol]
   Genes: g.878.peg.575 and g.878.peg.609 and unknown genes
   MetaNetX MNXR68954

6. Fe2 NAD oxidoreductase (FE2DH)
   2 Fe2+ + H+ + NAD+ <=> 2 Fe3+ + NADH  (cytosol)
   Genes: g.878.peg.2788
   MetaNetX MNXR7459

7. biomass452
   0.0030965 10-Formyltetrahydrofolate + 0.0030965 2-Demethylmenaquinone 8 + 0.0030965 5-Methyltetrahydrofolate + 0.0030965 acyl carrier protein + 0.025011 Peptidoglycan polymer (n subunits) + 0.0030965 Adenosylcobalamin + 0.42793 L-alanine + 0.0030965 S-Adenosyl-L-methionine + 0.2467 L-arginine + 0.20083 L-asparagine + 0.20083 L-aspartate + 40.1102 ATP + 0.0030965 calcium(2+) + 0.0030965 Chloride + 0.010648 cardiolipin (tetraoctadecanoyl, n-C18:0) + 0.010648 cardiolipin (14-methyl-hexadecanoyl, anteiso-C17) + 0.010648 cardiolipin (15-methyl-hexadecanoyl, iso-C17) + 0.0030965 CoA + 0.0030965 Co2+ + 0.084104 CTP + 0.0030965 Cu2+ + 0.076146 L-cysteine + 0.011928 dATP + 0.020109 dCTP + 0.020109 dGTP + DNA replication + 0.011928 dTTP + 0.0030965 FAD + 0.0030965 Fe2+ + 0.0030965 Fe3+ + 0.21909 L-glutamine + 0.21909 L-glutamate + 0.50987 Glycine + 0.001806 glycerol teichoic acid (n=45), linked, unsubstituted + 0.001806 glycerol teichoic acid (n=45), linked, D-ala substituted + 0.001806 glycerol teichoic acid (n=45), linked, glucose substituted + 0.0030965 Reduced glutathione + 0.13541 GTP + 35.5403 H2O + 0.079264 L-histidine + 0.2418 L-isoleucine + 0.0030965 potassium + 0.37539 L-leucine + 0.28544 L-lysine + 0.1278 L-methionine + 0.0030965 magnesium + 0.0030965 Mn2+ + 0.0030965 Menaquinone 8 + 0.0030965 NAD+ + 0.0030965 NADP+ + 0.010648 phosphatidylethanolamine (dioctadecanoyl, n-C18:0) + 0.010648 Phosphatidylethanolamine (14-methyl-hexadecanoyl, anteiso-C17) + 0.010648 Phosphatidylethanolamine (15-methyl-hexadecanoyl, iso-C17) + 0.010648 Phosphatidylglycerol (dioctadecanoyl, n-C18:0) + 0.010648 Phosphatidylglycerol (14-methyl-hexadecanoyl, anteiso-C17) + 0.010648 Phosphatidylglycerol (15-methyl-hexadecanoyl, iso-C17) + 0.15452 L-phenylalanine + 0.0030965 Protoheme + 0.18435 L-proline + Protein biosynthesis + 0.0030965 Putrescine + 0.0030965 Pyridoxal 5-phosphate + 0.0030965 Ubiquinone-8 + 0.0030965 Riboflavin + RNA transcription + 0.17946 L-serine + 0.0030965 Siroheme + 0.0030965 sulfate + 0.0030965 Spermidine + 0.001885 minor teichoic acid (acetylgalactosamine glucose phosphate, n=30) + 0.0030965 5,6,7,8-Tetrahydrofolate + 0.0030965 Thiamine diphosphate + 0.21107 L-threonine + 0.047202 L-tryptophan + 0.12068 L-tyrosine + 0.025011 Undecaprenyl diphosphate + 0.001806 UDP-D-glucuronate + 0.090832 UTP + 0.35223 L-valine + 0.0030965 Zinc => 0.025011 Peptidoglycan polymer (n-1 subunits) + 40 ADP + 0.0030965 apoprotein + Produced biomass + 0.0030965 Cobinamide + 0.0030965 5,6-Dimethylbenzimidazole + 40 H+ + 39.9969 phosphate + 0.48459 Diphosphate  (cytosol)

8. flavin reductase (NAD) (FLVRx), EC 1.5.1.36, 1.5.1.41
   H+ + NADH + Riboflavin => NAD+ + Reduced riboflavin  (cytosol)
   Genes: g.878.peg.2480
   MetaNetX MNXR82867

9. ferredoxin oxidoreductase (FRDOr), EC 1.18.1.2
   Reduced ferredoxin + NADP+ <=> Oxidized ferredoxin + H+ + NADPH  (cytosol)
   Genes: g.878.peg.997 or g.878.peg.1461
   MetaNetX MNXR2293

10. hydrogenase (ubiquinone-8: 2 protons) (HYD1), EC 1.12.99.6
   Hydrogen [cytosol] + 2 H+ [cytosol] + Ubiquinone-8 [cytosol] => 2 H+ [extracellular space] + Ubiquinol-8 [cytosol]
   Genes: unknown genes and g.878.peg.669 and unknown gene and g.878.peg.2034 and unknown genes
   MetaNetX MNXR69266

11. NADH dehydrogenase (ubiquinone-8 ) (NADH5), EC 1.6.5.3
   H+ + NADH + Ubiquinone-8 => NAD+ + Ubiquinol-8  (cytosol)
   Genes: g.878.peg.1966
   MetaNetX MNXR83430

12. NADH dehydrogenase (demethylmenaquinone-8 & 0 protons) (NADH9), EC 1.6.5.3
   2-Demethylmenaquinone 8 + H+ + NADH => 2-Demethylmenaquinol 8 + NAD+  (cytosol)
   Genes: g.878.peg.1966
   MetaNetX MNXR26765

13. Cytochrome oxidase, proton pump (Menaquinol) (CYOmq), EC 1.10.3.12
   4 H+ [cytosol] + Menaquinol 8 [cytosol] + 0.5 O2 [cytosol] => H2O [cytosol] + 4 H+ [extracellular space] + Menaquinone 8 [cytosol]
   Genes: 321955.4.3117_7.peg or 321955.4.3124_8.peg or 321955.4.3125_6.peg or 321955.4.3126_5.peg

14. NADH dehydrogenase (menaquinone-8 & 0 protons) (NADH10), EC 1.6.5.3
   H+ + Menaquinone 8 + NADH => Menaquinol 8 + NAD+  (cytosol)
   Genes: g.878.peg.1966
   MetaNetX MNXR83428

15. cytochrome oxidase bd (menaquinol-8: 2 protons) (CYTBD2), EC 1.10.3.12
   2 H+ [cytosol] + Menaquinol 8 [cytosol] + 0.5 O2 [cytosol] => H2O [cytosol] + 2 H+ [extracellular space] + Menaquinone 8 [cytosol]
   Genes: 321955.4.2863.peg or 321955.4.2864.peg
   MetaNetX MNXR68616

Genes: 321955.3.peg.948, 321955.3.peg.949, 321955.3.peg.950, 321955.3.peg.951, 321955.3.peg.952, 321955.3.peg.953, 321955.3.peg.954, 321955.3.peg.955, g.878.peg.2283, g.878.peg.2419, g.878.peg.2942, 321955.4.3117_7.peg, 321955.4.3124_8.peg, 321955.4.3125_6.peg, 321955.4.3126_5.peg, 321955.4.2863.peg, 321955.4.2864.peg, g.878.peg.575, g.878.peg.609, g.878.peg.2788, g.878.peg.2480, g.878.peg.997, g.878.peg.1461, g.878.peg.669, g.878.peg.2034, g.878.peg.1966